Type V secretion system in Marinobacterium aestuarii ST58-10

Genome GCF_001651805.1 (Gammaproteobacteria); 3 of 4 orthologous groups present.

- FhaC, Two-partner (type Vb) secretion system  protein, HlyB/FhaC/ShlB/HecB family (COG2831): A8C75_RS19835 (WP_067386101.1, 199 aa), A8C75_RS19840 (WP_227820034.1, 356 aa)
- TamB, Autotransporter translocation and assembly protein TamB (COG2911): A8C75_RS18875 (WP_067385848.1, 1259 aa)
- EstA, Secreted esterase EstA, contains T5SS autotransporter beta-barrel domain (COG5571): A8C75_RS11290 (WP_157890266.1, 451 aa)
Not found in this genome: Hia (COG5295)
